L-isoleucine biosynthesis in Sutcliffiella cohnii

Class: Amino-acid biosynthesis. Proteins placed by automatic annotation (unreviewed entries).

Sub-pathway: 2-oxobutanoate from L-threonine
Step 1 of 1: threonine ammonia-lyase (EC 4.3.1.19). Genes: ilvA (BC6307_06035, A0A223KN18)
  L-threonine = 2-oxobutanoate + NH4(+) [RHEA:22108]

Sub-pathway: L-isoleucine from 2-oxobutanoate
Step 1 of 4: acetolactate synthase (EC 2.2.1.6). Genes: BC6307_02255 (A0A223KLB4), BC6307_02260 (A0A223KLD8)
  2 pyruvate + H(+) = (2S)-2-acetolactate + CO2 [RHEA:25249]
Step 2 of 4: ketol-acid reductoisomerase (NADP(+)) (EC 1.1.1.86); ketol-acid reductoisomerase [NAD(P)(+)] (EC 1.1.1.383). Genes: ilvC (BC6307_02265, A0A223KLE7)
  (2R)-2,3-dihydroxy-3-methylbutanoate + NADP(+) = (2S)-2-acetolactate + NADPH + H(+) [RHEA:22068]
  (2R,3R)-2,3-dihydroxy-3-methylpentanoate + NADP(+) = (S)-2-ethyl-2-hydroxy-3-oxobutanoate + NADPH + H(+) [RHEA:13493]
Step 3 of 4: dihydroxy-acid dehydratase (EC 4.2.1.9). Genes: ilvD (BC6307_02250, A0A223KL16)
  (2R,3R)-2,3-dihydroxy-3-methylpentanoate = (S)-3-methyl-2-oxopentanoate + H2O [RHEA:27694]
  (2R)-2,3-dihydroxy-3-methylbutanoate = 3-methyl-2-oxobutanoate + H2O [RHEA:24809]
Step 4 of 4: branched-chain-amino-acid transaminase (EC 2.6.1.42). Genes: ilvE (BC6307_02245, A0A223KLD9)
  L-leucine + 2-oxoglutarate = 4-methyl-2-oxopentanoate + L-glutamate [RHEA:18321]
  L-valine + 2-oxoglutarate = 3-methyl-2-oxobutanoate + L-glutamate [RHEA:24813]
  L-isoleucine + 2-oxoglutarate = (S)-3-methyl-2-oxopentanoate + L-glutamate [RHEA:24801]
